# PUM3
Organism: Homo sapiens
Evidence: text mining, prediction, high-throughput screens or automatic expansion of pathway diagrams; not curated as such by hand
Identifier: Q15397
Protein name: Pumilio homolog 3

Text-mined or predicted regulation:
Transcription factors without a cited paper, each regulates transcription of PUM3: CEBPA, CTCF, EGR1, ESR1, ETS1, FOS, FOXA1, FOXP1, HNF4A, MITF, PRDM14, SPI1, STAT1 [PAZAR, DoRothEA confidence D]; GLYR1 [ReMap, DoRothEA confidence D]; JUN, JUND, MYC [ENCODE-proximal]; MYB [RegNetwork, TRED, DoRothEA confidence D]